Mycobacterium avium subsp. paratuberculosis NMMAP-1
===================================================

Carbohydrate-active enzymes of this genome, by CAZy family (locus or protein name [GenBank protein]).
Taxonomy ID: 1770
Lineage: cellular organisms; Bacteria; Bacillati; Actinomycetota; Actinomycetes; Mycobacteriales; Mycobacteriaceae; Mycobacterium; Mycobacterium avium complex (MAC); Mycobacterium avium
Glycoside Hydrolases (GH) in 40 proteins; GlycosylTransferases (GT) in 51 proteins; Carbohydrate Esterases (CE) in 17 proteins; Carbohydrate-Binding Modules (CBM) in 5 proteins

GH3 (2): ACPDY9_00425 [XRM70628.1]; ACPDY9_00745 [XRM70686.1]
GH5 (2): ACPDY9_09490 [XRM72202.1]; ACPDY9_18290 [XRM69763.1]
GH6 (1): ACPDY9_18320 [XRM69769.1]
GH13 (4): ACPDY9_11490 [XRM68589.1]; ACPDY9_01235 (TreS) [XRM70767.1]; ACPDY9_07075 [XRM71797.1]; ACPDY9_13140 (TreY) [XRM68876.1]
GH15 (2): ACPDY9_12545 [XRM68778.1]; ACPDY9_08200 [XRM72594.1]
GH16 (2): ACPDY9_20005 [XRM70061.1]; ACPDY9_11100 [XRM72474.1]
GH38 (1): ACPDY9_21705 [XRM70350.1]
GH57 (1): ACPDY9_03705 [XRM71205.1]
GH65 (1): ACPDY9_01420 [XRM70800.1]
GH76 (1): ACPDY9_20325 [XRM70115.1]
GH77 (1): ACPDY9_11930 (MalQ) [XRM68670.1]
GH92 (1): ACPDY9_21460 [XRM70314.1]
GH172 (1): ACPDY9_17995 [XRM69716.1]
GH176 (1): ACPDY9_15405 [XRM69258.1]
GH178 (1): ACPDY9_11080 [XRM72471.1]
GH183 (3): ACPDY9_18295 [XRM69764.1]; ACPDY9_15355 [XRM69250.1]; ACPDY9_18160 [XRM69742.1]
GHnc (11): ACPDY9_03990 (fragment) [XRM71255.1]; ACPDY9_22725 [XRM72819.1]; ACPDY9_16710 [XRM69483.1]; ACPDY9_14685 [XRM69139.1]; ACPDY9_07910 [XRM71935.1]; ACPDY9_07570 [XRM71885.1]; ACPDY9_11065 [XRM72468.1]; ACPDY9_15560 [XRM69282.1]; ACPDY9_11390 (RpfC) (fragment) [XRM72647.1]; ACPDY9_06440 [XRM71691.1]; ACPDY9_14605 [XRM72693.1]
GT1 (7): ACPDY9_04825 [XRM71404.1]; ACPDY9_19775 [XRM70021.1]; ACPDY9_04725 [XRM71384.1]; ACPDY9_03150 [XRM71104.1]; ACPDY9_11030 [XRM72462.1]; ACPDY9_14760 (fragment) [XRM69152.1]; ACPDY9_14765 (fragment) [XRM69153.1]
GT2 (9): ACPDY9_21885 (MftF) [XRM70384.1]; ACPDY9_13325 [XRM68908.1]; ACPDY9_18690 [XRM69830.1]; ACPDY9_02700 [XRM71025.1]; ACPDY9_17490 [XRM69628.1]; ACPDY9_02715 [XRM71028.1]; ACPDY9_21230 [XRM70276.1]; ACPDY9_18545 [XRM69803.1]; ACPDY9_02015 (fragment) [XRM72506.1]
GT4 (14): ACPDY9_02720 [XRM71029.1]; ACPDY9_09720 (PimB) [XRM72246.1]; ACPDY9_20925 (MshA) [XRM70225.1]; ACPDY9_02805 [XRM71046.1]; ACPDY9_05625 [XRM71541.1]; ACPDY9_09105 [XRM72132.1]; ACPDY9_03700 [XRM71204.1]; ACPDY9_06375 (GlgA) [XRM71680.1]; ACPDY9_00545 [XRM70651.1]; ACPDY9_14750 [XRM69151.1]; ACPDY9_15410 [XRM69259.1]; ACPDY9_21325 [XRM70294.1]; ACPDY9_11070 [XRM72469.1]; ACPDY9_14790 [XRM69158.1]
GT9 (1): ACPDY9_02675 [XRM71021.1]
GT20 (1): ACPDY9_16785 [XRM69497.1]
GT28 (1): ACPDY9_09865 (MurG) [XRM72270.1]
GT35 (1): ACPDY9_07080 (GlgP) [XRM71798.1]
GT39 (1): ACPDY9_14845 [XRM72698.1]
GT51 (2): ACPDY9_19115 [XRM69910.1]; ACPDY9_17705 (Pona2) [XRM69664.1]
GT53 (3): ACPDY9_18605 [XRM69814.1]; ACPDY9_18585 [XRM69810.1]; ACPDY9_18610 (EmbB) [XRM69815.1]
GT81 (1): ACPDY9_06350 [XRM71676.1]
GT83 (2): ACPDY9_12775 [XRM68814.1]; ACPDY9_20010 [XRM70062.1]
GT85 (1): ACPDY9_18580 [XRM69809.1]
GT87 (2): ACPDY9_09755 [XRM72252.1]; ACPDY9_06075 [XRM71625.1]
GT89 (1): ACPDY9_18675 (AftB) [XRM69827.1]
GT119 (2): ACPDY9_19700 [XRM70007.1]; ACPDY9_09860 (FtsW) [XRM72269.1]
GTnc (2): ACPDY9_02725 [XRM71030.1]; ACPDY9_14755 [XRM72696.1]
CE1 (4): ACPDY9_18665 [XRM72757.1]; ACPDY9_01220 (Ag85C) [XRM70764.1]; ACPDY9_18670 (Ag85A) [XRM69826.1]; ACPDY9_11380 (Ag85B) [XRM68571.1]
CE4 (1): ACPDY9_05705 [XRM71555.1]
CE5 (10): ACPDY9_01755 [XRM72504.1]; ACPDY9_11090 [XRM72473.1]; ACPDY9_12050 [XRM68691.1]; ACPDY9_18025 [XRM69721.1]; ACPDY9_11000 [XRM72457.1]; ACPDY9_22285 [XRM72812.1]; ACPDY9_01400 [XRM70797.1]; ACPDY9_22290 [XRM70458.1]; ACPDY9_09230 [XRM72155.1]; ACPDY9_07725 [XRM71909.1]
CE14 (2): ACPDY9_06130 (MshB) [XRM71634.1]; ACPDY9_14370 (McA) [XRM69089.1]
CBM2 (1): ACPDY9_10855 [XRM72432.1]
CBM48+GH13 (4): ACPDY9_07070 (GlgB) [XRM71796.1]; ACPDY9_13145 (TreZ) [XRM68877.1]; ACPDY9_02630 (GlgX) [XRM71014.1]; ACPDY9_13135 (GlgX) [XRM68875.1]